Coenzyme A biosynthesis in Cupriavidus cauae

Class: Cofactor biosynthesis. Proteins placed by automatic annotation (unreviewed entries).

Sub-pathway: CoA from (R)-pantothenate
Step 1 of 5: pantothenate kinase (EC 2.7.1.33). Genes: coaX (F1599_12105, A0A5M8ASG4)
  (R)-pantothenate + ATP = (R)-4'-phosphopantothenate + ADP + H(+) [RHEA:16373]
Step 3 of 5: phosphopantothenoylcysteine decarboxylase (EC 4.1.1.36); phosphopantothenate--cysteine ligase (CTP) (EC 6.3.2.5). Genes: coaBC (F1599_13095, A0A5M8AM73)
  N-[(R)-4-phosphopantothenoyl]-L-cysteine + H(+) = (R)-4'-phosphopantetheine + CO2 [RHEA:16793]
  (R)-4'-phosphopantothenate + L-cysteine + CTP = N-[(R)-4-phosphopantothenoyl]-L-cysteine + CMP + diphosphate + H(+) [RHEA:19397]
Step 4 of 5: pantetheine-phosphate adenylyltransferase (EC 2.7.7.3). Genes: coaD (F1599_23270, A0A5M8A8V6)
  (R)-4'-phosphopantetheine + ATP + H(+) = 3'-dephospho-CoA + diphosphate [RHEA:19801]
Step 5 of 5: dephospho-CoA kinase (EC 2.7.1.24). Genes: coaE (F1599_02295, A0A5M8BB50)
  3'-dephospho-CoA + ATP = ADP + CoA + H(+) [RHEA:18245]
